Pathway: Folate biosynthesis - Xylanibacter ruminicola
KEGG pathway pru00790
Organism: Xylanibacter ruminicola (Prokaryotes > Bacteria > Bacteroidota > Xylanibacter)
Derived from the reference map by orthology, which does not show that the pathway is active here.
Class: Metabolism > Metabolism of cofactors and vitamins

Tetrahydrofolate biosynthesis, GTP => THF (module M00126, partly present)
1. GTP => Formamidopyrimidine nucleoside triphosphate. GTP + H2O <=> Formamidopyrimidine nucleoside triphosphate (R00428, EC 3.5.4.16). Catalysed by GTP cyclohydrolase IA: folE (PRU_1862).
2. Formamidopyrimidine nucleoside triphosphate => 2,5-Diaminopyrimidine nucleoside triphosphate. Formamidopyrimidine nucleoside triphosphate + H2O <=> 2,5-Diaminopyrimidine nucleoside triphosphate + Formate (R05046, EC 3.5.4.16). Catalysed by GTP cyclohydrolase IA: folE.
3. 2,5-Diaminopyrimidine nucleoside triphosphate <=> 2,5-Diamino-6-(5'-triphosphoryl-3',4'-trihydroxy-2'-oxopentyl)-amino-4-oxopyrimidine (R05048, EC 3.5.4.16). Catalysed by GTP cyclohydrolase IA: folE.
4. 2,5-Diamino-6-(5'-triphosphoryl-3',4'-trihydroxy-2'-oxopentyl)-amino-4-oxopyrimidine => 7,8-Dihydroneopterin 3'-triphosphate. 7,8-Dihydroneopterin 3'-triphosphate + H2O <=> 2,5-Diamino-6-(5'-triphosphoryl-3',4'-trihydroxy-2'-oxopentyl)-amino-4-oxopyrimidine (R04639, EC 3.5.4.16). Catalysed by GTP cyclohydrolase IA: folE.
5. 7,8-Dihydroneopterin 3'-triphosphate => Dihydroneopterin phosphate. Reaction R04638. No gene is listed for this step.
6. Dihydroneopterin phosphate => 7,8-Dihydroneopterin. Reaction R04621. No gene is listed for this step.
7. 7,8-Dihydroneopterin => 6-(Hydroxymethyl)-7,8-dihydropterin. 7,8-Dihydroneopterin <=> Glycolaldehyde + 6-(Hydroxymethyl)-7,8-dihydropterin (R03504, EC 4.1.2.25). Catalysed by 7,8-dihydroneopterin aldolase/epimerase/oxygenase: folB (PRU_1286).
8. 6-(Hydroxymethyl)-7,8-dihydropterin => 6-Hydroxymethyl-7,8-dihydropterin diphosphate. ATP + 6-(Hydroxymethyl)-7,8-dihydropterin <=> AMP + 6-Hydroxymethyl-7,8-dihydropterin diphosphate (R03503, EC 2.7.6.3). Catalysed by 2-amino-4-hydroxy-6-hydroxymethyldihydropteridine diphosphokinase: folK (PRU_1830), PRU_1039.
9. From the product of step 7: 6-(Hydroxymethyl)-7,8-dihydropterin => Dihydropteroate. 6-(Hydroxymethyl)-7,8-dihydropterin + 4-Aminobenzoate <=> Dihydropteroate + H2O (R03066, EC 2.5.1.15). Catalysed by dihydropteroate synthase: folP (PRU_2262).
10. From the product of step 8: 6-Hydroxymethyl-7,8-dihydropterin diphosphate => Dihydropteroate. 6-Hydroxymethyl-7,8-dihydropterin diphosphate + 4-Aminobenzoate <=> Diphosphate + Dihydropteroate (R03067, EC 2.5.1.15). Catalysed by dihydropteroate synthase: folP.
11. Dihydropteroate => Dihydrofolate. ATP + Dihydropteroate + L-Glutamate <=> ADP + Orthophosphate + Dihydrofolate (R02237, EC 6.3.2.12, 6.3.2.17). Catalysed by dihydrofolate synthase / folylpolyglutamate synthase: folC (PRU_0428).
12. Dihydrofolate <=> Tetrahydrofolate. Tetrahydrofolate + NAD+ <=> Dihydrofolate + NADH + H+ (R00936, EC 1.5.1.3). Catalysed by dihydrofolate reductase: folA (PRU_1279). Alternatively: Tetrahydrofolate + NADP+ <=> Dihydrofolate + NADPH + H+ (R00939, EC 1.5.1.3). Catalysed by dihydrofolate reductase: folA.

PreQ1 biosynthesis, GTP => 7-Aminomethyl-7-deazaguanine (module M00988, partly present)
1. GTP => Formamidopyrimidine nucleoside triphosphate. Reaction R00428 (folE), as in step 1 of module M00126.
2. Formamidopyrimidine nucleoside triphosphate => 2,5-Diaminopyrimidine nucleoside triphosphate. Reaction R05046 (folE), as in step 2 of module M00126.
3. 2,5-Diaminopyrimidine nucleoside triphosphate => 2,5-Diamino-6-(5'-triphosphoryl-3',4'-trihydroxy-2'-oxopentyl)-amino-4-oxopyrimidine. Reaction R05048 (folE), as in step 3 of module M00126.
4. 2,5-Diamino-6-(5'-triphosphoryl-3',4'-trihydroxy-2'-oxopentyl)-amino-4-oxopyrimidine => 7,8-Dihydroneopterin 3'-triphosphate. Reaction R04639 (folE), as in step 4 of module M00126.
5. 7,8-Dihydroneopterin 3'-triphosphate => 6-Carboxy-5,6,7,8-tetrahydropterin. Reaction R09959. No gene is listed for this step.
6. 6-Carboxy-5,6,7,8-tetrahydropterin => 7-Carboxy-7-carbaguanine. Reaction R10002. No gene is listed for this step.
7. 7-Carboxy-7-carbaguanine => 7-Cyano-7-carbaguanine. 2 ATP + Ammonia + 7-Carboxy-7-carbaguanine <=> 2 AMP + 2 Diphosphate + 7-Cyano-7-carbaguanine (R09978, EC 6.3.4.20). Catalysed by 7-cyano-7-deazaguanine synthase: PRU_2594.
8. 7-Cyano-7-carbaguanine => 7-Aminomethyl-7-carbaguanine. 7-Aminomethyl-7-carbaguanine + 2 NADP+ <=> 7-Cyano-7-carbaguanine + 2 NADPH + 2 H+ (R07605, EC 1.7.1.13). Catalysed by 7-cyano-7-deazaguanine reductase: PRU_0253.

Further reactions
GTP => 2,5-Diamino-6-(5-phospho-D-ribosylamino)pyrimidin-4(3H)-one. GTP + 4 H2O <=> Formate + 2,5-Diamino-6-(5-phospho-D-ribosylamino)pyrimidin-4(3H)-one + 2 Orthophosphate (R00425, EC 3.5.4.25). Catalysed by 3,4-dihydroxy 2-butanone 4-phosphate synthase / GTP cyclohydrolase II: ribBA (PRU_1913).
7,8-Dihydroneopterin => 7,8-Dihydroxanthopterin. 7,8-Dihydroneopterin + Oxygen <=> 7,8-Dihydroxanthopterin + Formate + Glycolaldehyde (R11037, EC 1.13.11.81). Catalysed by 7,8-dihydroneopterin aldolase/epimerase/oxygenase: folB.
7,8-Dihydroneopterin <=> 7,8-Dihydromonapterin (R11073, EC 5.1.99.8). Catalysed by 7,8-dihydroneopterin aldolase/epimerase/oxygenase: folB.
4-(beta-D-Ribofuranosyl)aniline 5'-phosphate + 6-Hydroxymethyl-7,8-dihydropterin diphosphate => N-[(7,8-Dihydropterin-6-yl)methyl]-4-(beta-D-ribofuranosyl)aniline 5'-phosphate. 6-Hydroxymethyl-7,8-dihydropterin diphosphate + 4-(beta-D-Ribofuranosyl)aniline 5'-phosphate <=> N-[(7,8-Dihydropterin-6-yl)methyl]-4-(beta-D-ribofuranosyl)aniline 5'-phosphate + Diphosphate (R10339, EC 2.5.1.105). Catalysed by 7,8-dihydropterin-6-yl-methyl-4-(beta-D-ribofuranosyl)aminobenzene 5'-phosphate synthase: PRU_1317.
Dihydrofolate <=> Folate. Dihydrofolate + NAD+ <=> Folate + NADH + H+ (R02235, EC 1.5.1.3). Catalysed by dihydrofolate reductase: folA.
Folate => Tetrahydrofolate. Tetrahydrofolate + 2 NAD+ <=> Folate + 2 NADH + 2 H+ (R00937, EC 1.5.1.3). Catalysed by dihydrofolate reductase: folA.
Tetrahydrofolate <=> THF-L-glutamate. ATP + Tetrahydrofolate + L-Glutamate <=> ADP + Orthophosphate + THF-L-glutamate (R00942, EC 6.3.2.17). Catalysed by dihydrofolate synthase / folylpolyglutamate synthase: folC.
Folate => Tetrahydrofolate. Tetrahydrofolate + 2 NADP+ <=> Folate + 2 NADPH + 2 H+ (R00940, EC 1.5.1.3). Catalysed by dihydrofolate reductase: folA.
Dihydrofolate <=> Folate. Dihydrofolate + NADP+ <=> Folate + NADPH + H+ (R02236, EC 1.5.1.3). Catalysed by dihydrofolate reductase: folA.
7,8-Dihydrobiopterin => Tetrahydrobiopterin. Tetrahydrobiopterin + NADP+ <=> 7,8-Dihydrobiopterin + NADPH + H+ (R11765, EC 1.5.1.3). Catalysed by dihydrofolate reductase: folA.
THF-polyglutamate <=> THF-polyglutamate. ATP + THF-polyglutamate(n) + L-Glutamate <=> ADP + Orthophosphate + THF-polyglutamate(n+1) (R04241, EC 6.3.2.17). Catalysed by dihydrofolate synthase / folylpolyglutamate synthase: folC.

Compounds on the reference map, across all species
GTP; Tetrahydrofolate; 5-Phospho-alpha-D-ribose 1-diphosphate; 4-Hydroxybenzoate; Chorismate; Glycolaldehyde; Dihydrobiopterin; Tetrahydrobiopterin; Dihydrofolate; Folate; 4-Aminobenzoate; Sepiapterin; Dihydropteroate; 5,6,7,8-Tetrahydromethanopterin; 6-(Hydroxymethyl)-7,8-dihydropterin; 2,5-Diamino-6-(5-phospho-D-ribosylamino)pyrimidin-4(3H)-one; Pyrimidodiazepine; 7,8-Dihydrobiopterin; THF-polyglutamate; 6-Pyruvoyltetrahydropterin; 6-Lactoyl-5,6,7,8-tetrahydropterin; 6-Hydroxymethyl-7,8-dihydropterin diphosphate; 7,8-Dihydroneopterin; 7,8-Dihydroneopterin 3'-triphosphate; Formamidopyrimidine nucleoside triphosphate; 2,5-Diaminopyrimidine nucleoside triphosphate; Molybdopterin; Dihydroneopterin phosphate; Neopterin; 7,8-Dihydromethanopterin; 2,5-Diamino-6-(5'-triphosphoryl-3',4'-trihydroxy-2'-oxopentyl)-amino-4-oxopyrimidine; Biopterin; THF-L-glutamate; 4-Amino-4-deoxychorismate; 4a-Hydroxytetrahydrobiopterin; 7-Cyano-7-carbaguanine; 7-Aminomethyl-7-carbaguanine; Molybdoenzyme molybdenum cofactor; Precursor Z; Tetrahydrosarcinapterin; Adenylated molybdopterin; Guanylyl molybdenum cofactor; 6-Carboxy-5,6,7,8-tetrahydropterin; 7-Carboxy-7-carbaguanine; L-threo-Tetrahydrobiopterin; 4-(beta-D-Ribofuranosyl)aniline 5'-phosphate; N-[(7,8-Dihydropterin-6-yl)methyl]-4-(beta-D-ribofuranosyl)aniline 5'-phosphate; 7,8-Dihydroneopterin 2'-phosphate; 7,8-Dihydroneopterin 2',3'-cyclic phosphate; 5,6,7,8-Tetrahydromonapterin; 7,8-Dihydromonapterin; 7,8-Dihydroxanthopterin; 7,8-Dihydromonapterin 3'-triphosphate; 4-(beta-D-Ribofuranosyl)phenol 5'-phosphate; (8S)-3',8-Cyclo-7,8-dihydroguanosine 5'-triphosphate; Cytidylyl molybdenum cofactor; Thio-molybdenum cofactor; 6-(1'-Hydroxy-2'-oxopropyl)-tetrahydropterin

Related pathways
Purine metabolism; Phenylalanine, tyrosine and tryptophan biosynthesis; One carbon pool by folate; Methane metabolism
